Phytohormone action > signalling peptides > NCRP (non-cysteine-rich-peptide) category > IDL-peptide activity > IDA/IDL-precursor polypeptide
Glycine max, MapMan bin assignment (PLAZA 5.0)

Identifier: 11.10.1.5.1
Parent bin: Phytohormone action > signalling peptides > NCRP (non-cysteine-rich-peptide) category > IDL-peptide activity

Genes assigned to this bin (14):
Glyma.16G170400, Glyma.06G151100, Glyma.04G221450, Glyma.20G165500, Glyma.02G084000, LOC121173136, Glyma.08G147100, LOC113000768, Glyma.05G189500, Glyma.04G215100, IDL2A, LOC121172898, Glyma.10G226800, Glyma.06G144000
